Pathway: Lysine degradation - Komagataeibacter nataicola
KEGG pathway kna00310
Organism: Komagataeibacter nataicola (Prokaryotes > Bacteria > Alphaproteobacteria > Komagataeibacter)
Projected from a reference pathway through KEGG orthologs, so not all of it need apply to this organism.
Class: Metabolism > Amino acid metabolism

Reactions
- 5-Oxopentanoate <=> Glutarate. 5-Oxopentanoate + NAD+ + H2O <=> Glutarate + NADH + H+ (R02401, EC 1.2.1.20). Catalysed by succinate-semialdehyde dehydrogenase / glutarate-semialdehyde dehydrogenase: gabD (B0W47_06370), B0W47_15675, B0W47_15780, B0W47_16415, B0W47_01320, B0W47_11055, gabD (B0W47_00195).
- Delta1-Piperideine-2-carboxylate => L-Pipecolate. L-Pipecolate + NADP+ <=> Delta1-Piperideine-2-carboxylate + NADPH + H+ (R02203, EC 1.5.1.1). Catalysed by 1-piperideine-2-carboxylate/1-pyrroline-2-carboxylate reductase [NAD(P)H]: B0W47_06280.
- [Dihydrolipoyllysine-residue succinyltransferase] S-glutaryldihydrolipoyllysine => Glutaryl-CoA. Glutaryl-CoA + Enzyme N6-(dihydrolipoyl)lysine <=> CoA + [Dihydrolipoyllysine-residue succinyltransferase] S-glutaryldihydrolipoyllysine (R02571, EC 2.3.1.61). Catalysed by 2-oxoglutarate dehydrogenase E2 component (dihydrolipoamide succinyltransferase): B0W47_09960.
- Enzyme N6-(dihydrolipoyl)lysine => Enzyme N6-(lipoyl)lysine. Enzyme N6-(dihydrolipoyl)lysine + NAD+ <=> Enzyme N6-(lipoyl)lysine + NADH + H+ (R07618, EC 1.8.1.4). Catalysed by dihydrolipoyl dehydrogenase: B0W47_09965, B0W47_03370.
- L-Lysine <=> (3S)-3,6-Diaminohexanoate (R00461, EC 5.4.3.2). Catalysed by lysine 2,3-aminomutase: B0W47_08055.
- Delta1-Piperideine-2-carboxylate => L-Pipecolate. L-Pipecolate + NAD+ <=> Delta1-Piperideine-2-carboxylate + NADH + H+ (R02201, EC 1.5.1.1). Catalysed by 1-piperideine-2-carboxylate/1-pyrroline-2-carboxylate reductase [NAD(P)H]: B0W47_06280.
- L-Hydroxylysine => 5-Phosphooxy-L-lysine. GTP + L-Hydroxylysine <=> GDP + 5-Phosphooxy-L-lysine (R03378, EC 2.7.1.81). Catalysed by hydroxylysine kinase: B0W47_15785.
- 4-Trimethylammoniobutanal => 4-Trimethylammoniobutanoate. 4-Trimethylammoniobutanal + NAD+ + H2O <=> 4-Trimethylammoniobutanoate + NADH + H+ (R03283, EC 1.2.1.3). Catalysed by aldehyde dehydrogenase (NAD+): B0W47_06410.
